# Predicted complex ARPP19-ATOSB-CBLL2-CDCA4 and others
Organism: Homo sapiens
Complex Portal accession: CPX-11837

Components:
1. ARPP19 (cAMP-regulated phosphoprotein 19, UniProt P56211)
2. PPP2R2B (Serine/threonine-protein phosphatase 2A 55 kDa regulatory subunit B beta isoform, UniProt Q00005)
3. SERTAD2 (SERTA domain-containing protein 2, UniProt Q14140)
4. IER5L (Immediate early response gene 5-like protein, UniProt Q5T953)
5. IER5 (Immediate early response gene 5 protein, UniProt Q5VY09)
6. ATOSB (Atos homolog protein B, UniProt Q7L5A3)
7. SKA3 (Spindle and kinetochore-associated protein 3, UniProt Q8IX90)
8. CBLL2 (E3 ubiquitin-protein ligase CBLL2, UniProt Q8N7E2)
9. SKA2 (Spindle and kinetochore-associated protein 2, UniProt Q8WVK7)
10. SKA1 (SKA complex subunit 1, UniProt Q96BD8)
11. NOL4L (Nucleolar protein 4-like, UniProt Q96MY1)
12. CDCA4 (Cell division cycle-associated protein 4, UniProt Q9BXL8)
13. SERTAD4 (SERTA domain-containing protein 4, UniProt Q9NUC0)
14. PPP2R2C (Serine/threonine-protein phosphatase 2A 55 kDa regulatory subunit B gamma isoform, UniProt Q9Y2T4)
15. STARD10 (START domain-containing protein 10, UniProt Q9Y365)

hu.MAP: huMAP3_13681.1
Evidence: machine learning method evidence used in automatic assertion (ECO:0008004)